Mismatch repair - Ischnura elegans (blue-tailed damselfly)
KEGG pathway iel03430
Organism: Ischnura elegans (blue-tailed damselfly) (Eukaryotes > Animals > Insects > other Insecta)
Projected from a reference pathway through KEGG orthologs, so not all of it need apply to this organism.
Class: Genetic Information Processing > Replication and repair

DNA mismatch repair (MMR) is a highly conserved biological pathway that plays a key role in maintaining genomic stability. MMR corrects DNA mismatches generated during DNA replication, thereby preventing mutations from becoming permanent in dividing cells. MMR also suppresses homologous recombination and was recently shown to play a role in DNA damage signaling. Defects in MMR are associated with genome-wide instability, predisposition to certain types of cancer including HNPCC, resistance to certain chemotherapeutic agents, and abnormalities in meiosis and sterility in mammalian systems. The Escherichia coli MMR pathway has been extensively studied and is well characterized. In E. coli, the mismatch-activated MutS-MutL-ATP complex licenses MutH to incise the nearest unmethylated GATC sequence. UvrD and an exonuclease generate a gap. This gap is filled by pol III and DNA ligase. The GATC sites are then methylated by Dam. Several human MMR proteins have been identified based on their homology to E. coli MMR proteins. These include human homologs of MutS and MutL. Although E. coli MutS and MutL proteins are homodimers, human MutS and MutL homologs are heterodimers. The role of hemimethylated dGATC sites as a signal for strand discrimination is not conserved from E. coli to human. Human MMR is presumed to be nick-directed in vivo, and is thought to discriminate daughter and template strands using a strand-specific nick.

Genes:
mtSSB (124161878): single-stranded DNA-binding protein, mitochondrial [K03111]
Pms2 (124164087): mismatch repair endonuclease PMS2 [K10858]
Mlh1 (124163676): DNA mismatch repair protein Mlh1 [K08734]
Msh6 (124173174): DNA mismatch repair protein Msh6 [K08737]
spel1 (124166001): DNA mismatch repair protein Msh2 isoform X1 [K08735]
Gnf1 (124163362): replication factor C subunit 1 isoform X1 [K10754]
LOC124165756 (124165756): replication factor C subunit 4 [K10755]
RfC4 (124159022): replication factor C subunit 2 [K10755]
RfC38 (124156395): replication factor C subunit 3 [K10756]
RfC3 (124158642): replication factor C subunit 5 [K10756]
PCNA (124160817): proliferating cell nuclear antigen [K04802]
tos (124157574): uncharacterized protein LOC124157574 [K10746; EC 3.1.-.-]
RPA1 (124156000): replication protein A 70 kDa DNA-binding subunit [K07466]
RPA2 (124169596): replication protein A 32 kDa subunit [K10739]
124159519: uncharacterized protein LOC124159519 [K10740]
PolD1 (124161927): DNA polymerase delta catalytic subunit [K02327; EC 2.7.7.7]
PolD2 (124156614): DNA polymerase delta subunit 2 [K02328]
LOC124153574 (124153574): DNA polymerase delta subunit 3-like [K03504]
LOC124153438 (124153438): DNA polymerase delta subunit 4-like [K03505]
DNAlig1 (124165307): DNA ligase 1 isoform X1 [K10747; EC 6.5.1.1, 6.5.1.6, 6.5.1.7]
